Regulon: Araha.1964s0014 targets
Species: Arabidopsis halleri
Database: PlantRegMap
Method: promoter scan with the factor's binding motif, no further support

Genes with the motif in their promoter (141):
Araha.0086s0002 Araha.0173s0014 Araha.0299s0004 Araha.0303s0002 Araha.0361s0006 Araha.0403s0011 Araha.0746s0008 Araha.0863s0011 Araha.0971s0004 Araha.10186s0005 Araha.10220s0006 Araha.10294s0003 Araha.10390s0005 Araha.10415s0007 Araha.10518s0004 Araha.11000s0001 Araha.11737s0008 Araha.11756s0132 Araha.11756s0308 Araha.12076s0002 Araha.12076s0003 Araha.12392s0001 Araha.1240s0004 Araha.12605s0004 Araha.12673s0001
Araha.12789s0001 Araha.12913s0005 Araha.12970s0006 Araha.12988s0002 Araha.13125s0002 Araha.13125s0003 Araha.13184s0012 Araha.14574s0001 Araha.14813s0003 Araha.14813s0013 Araha.14948s0001 Araha.15333s0001 Araha.15627s0004 Araha.15631s0002 Araha.15831s0006 Araha.1623s0003 Araha.16626s0002 Araha.1682s0008 Araha.17178s0003 Araha.17178s0004 Araha.1735s0004 Araha.1744s0007 Araha.1744s0008 Araha.17548s0002 Araha.17548s0003
Araha.17548s0004 Araha.17735s0003 Araha.18278s0007 Araha.18319s0012 Araha.18444s0008 Araha.18865s0003 Araha.19199s0001 Araha.19411s0001 Araha.19794s0003 Araha.1984s0002 Araha.20073s0002 Araha.20150s0001 Araha.20205s0001 Araha.20259s0001 Araha.2125s0005 Araha.21478s0008 Araha.2210s0008 Araha.2211s0004 Araha.23250s0004 Araha.24172s0001 Araha.25486s0003 Araha.25729s0001 Araha.26942s0006 Araha.2773s0032 Araha.27935s0001
Araha.28422s0002 Araha.2933s0002 Araha.2965s0002 Araha.30828s0004 Araha.30828s0005 Araha.31673s0016 Araha.32009s0001 Araha.3202s0011 Araha.3202s0012 Araha.32265s0001 Araha.32379s0003 Araha.3362s0022 Araha.35020s0001 Araha.35209s0002 Araha.35441s0001 Araha.35528s0002 Araha.36947s0002 Araha.38174s0001 Araha.38192s0001 Araha.39182s0005 Araha.40087s0002 Araha.41040s0001 Araha.4128s0001 Araha.4168s0004 Araha.4249s0015
Araha.43546s0002 Araha.44503s0001 Araha.45542s0002 Araha.4599s0001 Araha.4599s0002 Araha.4765s0007 Araha.4860s0008 Araha.4899s0001 Araha.51390s0001 Araha.51494s0005 Araha.52319s0001 Araha.5280s0003 Araha.53436s0001 Araha.5359s0001 Araha.5498s0010 Araha.55613s0001 Araha.56135s0001 Araha.5618s0008 Araha.5811s0003 Araha.58121s0001 Araha.5821s0006 Araha.5821s0008 Araha.60110s0001 Araha.60562s0001 Araha.6120s0004
Araha.6676s0001 Araha.6729s0011 Araha.68292s0001 Araha.7015s0003 Araha.7206s0001 Araha.7337s0001 Araha.7365s0005 Araha.7647s0006 Araha.7837s0012 Araha.8407s0002 Araha.9010s0001 Araha.9062s0004 Araha.9182s0007 Araha.9182s0008 Araha.9364s0001 Araha.9917s0001
